One subsystem of Lactobacillus amylotrophicus DSM 20534 (Tjmoutinho/Lactobacillus), a genome-scale metabolic model of Amylolactobacillus amylotrophicus DSM 20534: 5 reactions and 4 genes.
The model file names no subsystems; reactions are grouped by the subsystem or pathway that their identifiers have in BiGG, VMH, KEGG or MetaCyc, so a group may be only a fragment of its pathway.

- ATP + Thiamin ⇌ AMP + TPP + H+ in the cytosol. ATP:thiamine diphosphotransferase (EC 2.7.6.2), encoded by 1423722_._3_._peg_._51.
- ATP + H+ + Thiamine phosphate ⇌ ADP + TPP in the cytosol. ATP:thiamin-phosphate phosphotransferase (EC 2.7.4.16), encoded by 1423722_._3_._peg_._191.
- H2O + Thiamin → H+ + Toxopyrimidine + 4-Methyl-5--2-hydroxyethyl-thiazole in the cytosol. Thiamin hydrolase (EC 3.5.99.2), encoded by 1423722_._3_._peg_._1220.
- ATP + Toxopyrimidine ⇌ ADP + H+ + 4-Amino-5-phosphomethyl-2-methylpyrimidine in the cytosol. ATP:4-amino-5-hydroxymethyl-2-methylpyrimidine 5-phosphotransferase (EC 2.7.1.49), encoded by 1423722_._3_._peg_._605.
- ATP + H+ + 4-Amino-5-phosphomethyl-2-methylpyrimidine ⇌ ADP + 4-Amino-2-methyl-5-diphosphomethylpyrimidine in the cytosol. ATP:4-amino-2-methyl-5-phosphomethylpyrimidine phosphotransferase (EC 2.7.4.7), encoded by 1423722_._3_._peg_._605.

Genes: 1423722_._3_._peg_._605, 1423722_._3_._peg_._51, 1423722_._3_._peg_._1220, 1423722_._3_._peg_._191

Subsystem: Thiamine metabolism